Path2Models BMID000000140817: Aflatoxin biosynthesis
Organism: Pseudomonas brassicacearum (strain NFM421)
1 reaction and 4 genes.
The model assigns no subsystems; reactions are grouped by the KEGG pathway of their KEGG reaction, so a group may be only a fragment of its pathway. Arrows are two-way because the pipeline did not curate directions.

reaction | equation | compartment | EC | gene rule | PMID
MNXR358_i: Acetyl-CoA:carbon-dioxide ligase (ADP-forming) | H(+) + malonyl-CoA(5-) + ADP + phosphate <-> acetyl-CoA(4-) + ATP + bicarbonate | intracellular | 6.4.1.2 | PSEBR_a1081 or PSEBR_a3859 or PSEBR_a633 or PSEBR_a634 | -